EMBL GEMs Phycicoccus cremeus CGMCC 1 6963: genome-scale metabolic model of Phycicoccus cremeus CGMCC 1 6963
Built automatically with CarveMe from the RefSeq genome (Machado et al. 2018, PMID 30192979).

The model has 1567 reactions, 1111 metabolites and 831 genes. Metabolites by compartment: cytosol 793, periplasm 173, extracellular space 145.
The model file names no subsystems; reactions are grouped by the subsystem or pathway that their identifiers have in BiGG, VMH, KEGG or MetaCyc, so a group may be only a fragment of its pathway.

Subsystems (reactions, genes):
- Exchange and demand reactions: 145, 0
- Transport, Inner Membrane: 120, 63
- Cofactor and Prosthetic Group Biosynthesis: 120, 101
- Cell Envelope Biosynthesis: 106, 44
- Nucleotide Salvage Pathway: 103, 47
- Alternate Carbon Metabolism: 96, 82
- Transport: 82, 71
- Glycerophospholipid metabolism: 74, 19
- Membrane Lipid Metabolism: 51, 23
- Transport, Outer Membrane Porin: 46, 1
- Inorganic Ion Transport and Metabolism: 37, 26
- Transport, extracellular: 34, 20
- Arginine and proline metabolism: 26, 30
- Glycolysis / Gluconeogenesis: 23, 35
- Purine and Pyrimidine Biosynthesis: 22, 25
- Methionine Metabolism: 20, 17
- Tyrosine, Tryptophan, and Phenylalanine Metabolism: 20, 19
- Reactions with no subsystem: 20, 12
- Valine, leucine, and isoleucine metabolism: 19, 15
- Murein Recycling: 18, 12
- Histidine metabolism: 17, 18
- Oxidative Phosphorylation: 17, 33
- Folate Metabolism: 16, 12
- Cysteine Metabolism: 13, 17
- Threonine and Lysine Metabolism: 13, 22
- Pentose phosphate pathway: 12, 12
- Citric Acid Cycle: 11, 15
- Transport, Outer Membrane: 10, 1
- Glycine and Serine Metabolism: 10, 12
- Membrane Metabolism: 10, 2
- Murein Biosynthesis: 10, 4
- PHAs Metabolism: 8, 1
- Pyruvate metabolism: 8, 11
- Amino acids and related molecules: 7, 6
- Redox Metabolism: 7, 11
- Sulfur metabolism: 7, 5
- Aromatic Compounds Degradation, B Ketoadipate pathway: 6, 8
- Alanine and Aspartate Metabolism: 6, 8
- Carbohydrates and related molecules: 6, 4
- Lysine metabolism: 6, 5
- Aromatic Compound degradation: 6, 4
- Fatty Acid Metabolism: 6, 4
- Central Metabolism: 6, 11
- Anaplerotic Reactions: 6, 6
- Tyrosine metabolism: 5, 3
- Nucleotides and nucleic acids: 5, 1
- Lipids: 5, 5
- Methylglyoxal Metabolism: 5, 5
- Polyprenyl Metabolism: 5, 2
- Valine, leucine and isoleucine degradation: 5, 4
- TCA cycle: 4, 5
- Amino Acid Metabolism: 4, 7
- Nitrogen metabolism: 4, 3
- 4 hydroxyphenylacetate catabolism: 4, 4
- Galactose metabolism: 4, 2
- Glutamate metabolism: 4, 5
- Glycine, serine, alanine, and threonine metabolism: 4, 5
- Aromatic Acid Breakdown: 3, 2
- Fatty Acid Degradation: 3, 7
- Riboflavin metabolism: 3, 4
- Vitamins and Cofactor Biosynthesis: 3, 3
- Propanoate metabolism: 3, 6
- Nucleotide Metabolism: 3, 3
- Glycerolipid metabolism: 3, 4
- Pyrimidine metabolism: 3, 2
- Fatty acid activation: 3, 4
- Fructose and mannose metabolism: 3, 3
- Glutathione metabolism: 3, 4
- Nucleotides: 2, 3
- Purine synthesis: 2, 1
- ATP-driven transport: 2, 8
- Starch and sucrose metabolism: 2, 4
- cyanophycin metabolism: 2, 2
- Membrane bioenergetics: 2, 2
- Putative Transporters: 2, 1
- Glucan Metabolism: 2, 2
- Glyoxylate and dicarboxylate metabolism: 2, 3
- Glyoxylate Metabolism: 2, 3
- Sugar Metabolism: 2, 2
- Biomass and maintenance functions: 2, 3
- Gluconeogenesis: 2, 3
- Respiration: 2, 2
- Cofactor Metabolism: 2, 2
- Xylan Metabolism: 2, 2
- Benzoate degradation: 1, 1
- Urea cycle and metabolism of amino groups: 1, 1
- Aminosugars metabolism: 1, 1
- IMP Biosynthesis: 1, 3
- Ubiquinone Biosynthesis: 1, 1
- Alternate Carbon and Nitrogen source, Amines and Polyamines Metabolism: 1, 1
- Folate biosynthesis: 1, 1
- Fatty acid synthesis: 1, 0
- Energy Metabolism: 1, 0
- Respiratory chain: 1, 2
- Glycine, serine and threonine metabolism: 1, 1
- One carbon pool by folate: 1, 1
- Other Amino Acid Metabolism: 1, 1
- Butanoate metabolism: 1, 1
- Terpenoid backbone biosynthesis: 1, 1
- Laminarine Metabolism: 1, 2
- Inositol phosphate metabolism: 1, 1
- 1 2 Propanediol Catabolism: 1, 1
- Inositol Metabolism: 1, 1
- NAD Metabolism: 1, 1
- Nicotinate and nicotinamide metabolism: 1, 1
- Channel-type facilitator: 1, 1
- Purine metabolism: 1, 1
- Other: 1, 0
- ORN transport: 1, 3
- Photorespiration/Glyoxylate Degredation: 1, 0
- CoA Biosynthesis: 1, 1
- Vitamin B6 metabolism: 1, 1
- Pyridoxine Metabolism: 1, 1
- Alternate Carbon source: 1, 0
- Secondary transporters: 1, 1
- Glycogen and sucrose metabolism: 1, 1
- Oxidoreduction of electron transfer metabolites: 1, 1
- Lipopolysaccharide biosynthesis: 1, 1
- Cofactor and Prosthetic Group Metabolism: 1, 4
- Thiamine metabolism: 1, 0
- Tryptophan metabolism: 1, 1
- Aminosugar metabolism: 1, 2

Biomass reaction Biomass reaction: 0.000215957 10-Formyltetrahydrofolate + 0.497466 L-Alanine + 0.000215957 S-Adenosyl-L-methionine + 0.286451 L-Arginine + 0.233442 L-Asparagine + 0.233442 L-Aspartate + 52.4155 ATP + 0.00504062 Calcium + 0.00504062 Chloride + 0.000557809 Coenzyme A + 9.68419e-05 Co2+ + 0.129292 CTP + 0.000686609 Cu2+ + 0.0886878 L-Cysteine + 0.0253397 DATP + 0.0261638 DCTP + 0.0261638 DGTP + 0.0253397 DTTP + 0.000215957 Flavin adenine dinucleotide oxidized + 0.00650293 Fe2+ + 0.00756142 Fe3+ + 0.254849 L-Glutamine + 0.254849 L-Glutamate + 0.59329 Glycine + 0.208303 GTP + 47.0666 H2O + 0.0917461 L-Histidine + 0.281354 L-Isoleucine + 0.189029 Potassium + 0.436303 L-Leucine + 0.332324 L-Lysine + 0.148832 L-Methionine + 0.00840103 Magnesium + 0.000215957 5,10-Methylenetetrahydrofolate + 0.000669178 Mn2+ + 9.68419e-05 Menaquinol 8 + 0.00177318 Nicotinamide adenine dinucleotide + 0.000432883 Nicotinamide adenine dinucleotide phosphate + 0.179414 L-Phenylalanine + 0.214074 L-Proline + 0.000215957 Pyridoxal 5'-phosphate + 0.000215957 Riboflavin + 0.208977 L-Serine + 0.004201 Sulfate + 0.000215957 5,6,7,8-Tetrahydrofolate + 0.000215957 Thiamine diphosphate + 0.245675 L-Threonine + 0.0550478 L-Tryptophan + 0.133541 L-Tyrosine + 0.0968419 Undecaprenyl-diphospho-N-acetylmuramoyl-(N-acetylglucosamine)-L-ala-D-glu-meso-2,6-diaminopimeloyl-D-ala-D-ala + 0.139553 UTP + 0.409798 L-Valine + 0.000330231 Zinc => 52.2462 ADP + 52.2462 H+ + 52.242 Phosphate + 0.749462 Diphosphate